One subsystem of phaeogem Undaria pinnatifida, a genome-scale metabolic model of Undaria pinnatifida: 3 reactions and 25 genes.

reaction | equation | compartment | EC | gene rule | PMID
IMP:NAD+ oxidoreductase | IMP + H2O + NAD+ ⇌ XMP + NADH + H+ | cytosol | - | (UNPIN0134CG0080) or (UNPIN1967CG0010) or (UNPIN1967CG0010 and UNPIN0134CG0090 and UNPIN1772CG0010) or (UNPIN1772CG0010) or (UNPIN1967CG0010 and UNPIN1979CG0010 and UNPIN0134CG0090 and UNPIN1772CG0010) or (UNPIN2992CG0010 and UNPIN0598CG0110) | -
Xanthosine 5'-phosphate phosphohydrolase | XMP + H2O → xanthosine + phosphate | cytosol | - | (UNPIN0042CG0210) or (UNPIN0036CG0150) or (UNPIN0053CG0430) or (UNPIN0223CG0210) or (UNPIN0106CG0420) or (UNPIN1181CG0020 and UNPIN2748CG0010) or (UNPIN2174CG0040 and UNPIN0106CG0420) or (UNPIN0036CG0160 and UNPIN0036CG0150 and UNPIN3779CG0010) or (UNPIN0551CG0030) or (UNPIN1181CG0020) or (UNPIN0160CG0060) or (UNPIN0073CG0300) or (UNPIN0180CG0350) or (UNPIN2174CG0040) or (UNPIN0755CG0060 and UNPIN0183CG0030) | -
xanthine:NAD+ oxidoreductase | xanthine + NAD+ + H2O ⇌ urate + NADH + H+ | cytosol | - | (UNPIN0769CG0040) or (UNPIN0156CG0160) | -

Subsystem: inosine 5'-phosphate degradation